Pathway: Morphine addiction - Pipistrellus kuhlii (Kuhl's pipistrelle)
KEGG pathway pkl05032
Organism: Pipistrellus kuhlii (Kuhl's pipistrelle) (Eukaryotes > Animals > Mammals > Chiroptera)
Genes are placed on KEGG's reference pathway by orthology. The organism may not use every step.
Class: Human Diseases > Substance dependence

[Interactions and regulation (reference wiring, genes placed by orthology)]
- Key: -> activation, -| inhibition, => induced expression, =| repressed expression, --- binding, -+- dissociation, ..> indirect effect, -/- lost interaction, ... state change.
- 4-Aminobutanoate -> GABRA3 group (GABRA3, GABRA4, GABRA2, GABRA1, GABRA6, GABRB1, GABRB2, GABRB3, GABRG1, GABRG2, GABRG3, GABRD, GABRE, GABRQ, GABRP, GABRR1, GABRR2, 118720363 [GABRA]); GABBR1/GABBR2
- GABBR1/GABBR2 -> GNAI1 group (GNAI1, GNAI2, GNAI3, GNAO1, GNB1, GNB2, GNB3, GNB5, GNG2, GNG3, GNG4, GNG5, GNG7, GNG8, GNG10, GNG14, GNG12, GNG13, 118724108 [GNG5], 118719014 [GNG11])
- GNAI1 group -> KCNJ6
- Morphine sulfate (USP)/Morphine hydrochloride hydrate (JP19)/Morphine (BAN) -> OPRM1
- OPRM1 -> GNAI1 group
- GNAI1 group -> KCNJ3 group (KCNJ3, KCNJ6, KCNJ9, KCNJ5)
- GNAI1 group -| ADCY1 group (ADCY1, ADCY2, ADCY3, ADCY4, ADCY5, ADCY6, ADCY7, ADCY8, ADCY9); CACNA1A/CACNA1B
- ADCY1 group -> 3',5'-Cyclic AMP
- 3',5'-Cyclic AMP -> PRKACB/PRKACA
- GRK2 group (GRK2, GRK3, GRK4, GRK6, GRK5) -> OPRM1 (phosphorylation)
- OPRM1 -> 118708733 [GNAS]/118708738 [GNAS]
- GNAI1 group -> ADCY1 group
- PRKACB/PRKACA -> GNAI1 group (phosphorylation)
- 118708733 [GNAS]/118708738 [GNAS] -> ADCY1 group
- Dopamine -> DRD1
- DRD1 -> 118708733 [GNAS]/118708738 [GNAS]
- ARRB1/ARRB2 --- OPRM1
- PRKCA/PRKCB/PRKCG -> ADCY1 group
- PRKCA/PRKCB/PRKCG -> GNAI1 group (phosphorylation)
- Adenosine -> ADORA1

[Genes]
- GRK2 (118706968): beta-adrenergic receptor kinase 1 [K00910; EC 2.7.11.15]
- GRK3 (118725511): beta-adrenergic receptor kinase 2 isoform X1 [K00910; EC 2.7.11.15]
- PRKCA (118726595): protein kinase C alpha type isoform X1 [K02677; EC 2.7.11.13]
- DRD1 (118711514): dopamine receptor D1 [K04144]
- OPRM1 (118705298): mu-type opioid receptor [K04215]
- ADORA1 (118710529): adenosine receptor A1 [K04265]
- CACNA1A (118710344): voltage-dependent calcium channel P/Q type alpha-1A [K04344]
- PRKACB (118722881): cAMP-dependent protein kinase catalytic subunit beta isoform X1 [K04345; EC 2.7.11.11]
- PRKACA (118731187): cAMP-dependent protein kinase catalytic subunit alpha isoform X1 [K04345; EC 2.7.11.11]
- GNG14 (118710405): guanine nucleotide-binding protein G(I)/G(S)/G(O) subunit gamma-12 [K04347]
- GNG12 (118722380): guanine nucleotide-binding protein G(I)/G(S)/G(O) subunit gamma-12 [K04347]
- ARRB1 (118712559): beta-arrestin [K04439]
- ARRB2 (118727007): beta-arrestin [K04439]
- GNAO1 (118720475): guanine nucleotide-binding protein G(o) subunit alpha [K04534]
- GNB1 (118732025): guanine nucleotide-binding protein G(I)/G(S)/G(T) subunit beta-1 [K04536]
- GNB2 (118703924): guanine nucleotide-binding protein G(I)/G(S)/G(T) subunit beta-2 [K04537]
- GNB5 (118721115): guanine nucleotide-binding protein subunit beta-5 [K04539]
- GNG3 (118707250): guanine nucleotide-binding protein G(I)/G(S)/G(O) subunit gamma-3 [K04540]
- GNG4 (118727686): guanine nucleotide-binding protein G(I)/G(S)/G(O) subunit gamma-4 [K04541]
- GNG5 (118722349): guanine nucleotide-binding protein G(I)/G(S)/G(O) subunit gamma-5 [K04542]
- 118724108: guanine nucleotide-binding protein G(I)/G(S)/G(O) subunit gamma-5 [K04542]
- GNG7 (118731325): guanine nucleotide-binding protein G(I)/G(S)/G(O) subunit gamma-7 [K04543]
- GNG8 (118706795): guanine nucleotide-binding protein G(I)/G(S)/G(O) subunit gamma-8 [K04544]
- GNG10 (118716178): guanine nucleotide-binding protein G(I)/G(S)/G(O) subunit gamma-10 [K04545]
- 118719014: guanine nucleotide-binding protein G(I)/G(S)/G(O) subunit gamma-11-like [K04546]
- GNG13 (118731532): guanine nucleotide-binding protein G(I)/G(S)/G(O) subunit gamma-13 [K04547]
- GABBR1 (118714050): gamma-aminobutyric acid type B receptor [K04615]
- GABBR2 (118716267): gamma-aminobutyric acid type B receptor [K04615]
- GNAI1 (118714364): guanine nucleotide-binding protein G(i) subunit alpha-1 isoform X1 [K04630]
- GNAI2 (118715646): guanine nucleotide-binding protein G(i) subunit alpha-2 [K04630]
- GNAI3 (118727148): guanine nucleotide-binding protein G(i) subunit alpha [K04630]
- 118708733: guanine nucleotide-binding protein G(s) subunit alpha [K04632]
- 118708738: guanine nucleotide-binding protein G(s) subunit alpha [K04632]
- CACNA1B (118707085): voltage-dependent calcium channel N type alpha-1B [K04849]
- KCNJ3 (118709485): potassium inwardly-rectifying channel subfamily J member 3 [K04997]
- KCNJ5 (118725573): potassium inwardly-rectifying channel subfamily J member 5 [K04999]
- KCNJ6 (118724043): potassium inwardly-rectifying channel subfamily J member 6 [K05000]
- KCNJ9 (118721586): potassium inwardly-rectifying channel subfamily J member 9 [K05002]
- GABRA3 (118705016): gamma-aminobutyric acid receptor subunit alpha [K05175]
- GABRA4 (118707184): gamma-aminobutyric acid receptor subunit alpha [K05175]
- GABRA2 (118707209): gamma-aminobutyric acid receptor subunit alpha [K05175]
- GABRA1 (118711394): gamma-aminobutyric acid receptor subunit alpha [K05175]
- GABRA6 (118711454): gamma-aminobutyric acid receptor subunit alpha [K05175]
- 118720363: gamma-aminobutyric acid receptor subunit alpha [K05175]
- GABRB1 (118707176): gamma-aminobutyric acid receptor subunit beta [K05181]
- GABRB2 (118711303): gamma-aminobutyric acid receptor subunit beta [K05181]
- GABRB3 (118720364): gamma-aminobutyric acid receptor subunit beta [K05181]
- GABRD (118732020): gamma-aminobutyric acid receptor subunit delta [K05184]
- GABRE (118705015): gamma-aminobutyric acid receptor subunit epsilon [K05185]
- GABRG1 (118707222): gamma-aminobutyric acid receptor subunit gamma [K05186]
- GABRG2 (118711442): gamma-aminobutyric acid receptor subunit gamma [K05186]
- GABRG3 (118719684): gamma-aminobutyric acid receptor subunit gamma [K05186]
- GABRP (118711636): gamma-aminobutyric acid receptor subunit pi [K05189]
- GABRR1 (118706076): gamma-aminobutyric acid receptor subunit rho [K05190]
- GABRR2 (118706079): gamma-aminobutyric acid receptor subunit rho [K05190]
- GABRQ (118705013): gamma-aminobutyric acid receptor subunit theta [K05192]
- GNB3 (118730180): guanine nucleotide-binding protein G(I)/G(S)/G(T) subunit beta-3 [K07825]
- GNG2 (118718236): guanine nucleotide-binding protein G(I)/G(S)/G(O) subunit gamma-2 [K07826]
- ADCY1 (118720332): adenylate cyclase type 1 [K08041; EC 4.6.1.1]
- ADCY2 (118703044): adenylate cyclase type 2 isoform X1 [K08042; EC 4.6.1.1]
- ADCY3 (118717241): adenylate cyclase type 3 isoform X1 [K08043; EC 4.6.1.1]
- ADCY4 (118725960): adenylate cyclase type 4 isoform X1 [K08044; EC 4.6.1.1]
- ADCY5 (118722731): adenylate cyclase type 5 [K08045; EC 4.6.1.1]
- ADCY6 (118730217): adenylate cyclase type 6 [K08046; EC 4.6.1.1]
- ADCY7 (118720641): adenylate cyclase type 7 [K08047; EC 4.6.1.1]
- ADCY8 (118718663): adenylate cyclase type 8 isoform X1 [K08048; EC 4.6.1.1]
- ADCY9 (118703343): adenylate cyclase type 9 [K08049; EC 4.6.1.1]
- GRK4 (118707183): G protein-coupled receptor kinase 4 isoform X1 [K08291; EC 2.7.11.16]
- GRK6 (118710674): G protein-coupled receptor kinase 6 isoform X1 [K08291; EC 2.7.11.16]
- GRK5 (118719538): G protein-coupled receptor kinase 5 isoform X1 [K08291; EC 2.7.11.16]
- PDE4D (118703581): cAMP-specific 3',5'-cyclic phosphodiesterase 4D isoform X1 [K13293; EC 3.1.4.53]
- PDE4B (118722594): cAMP-specific 3',5'-cyclic phosphodiesterase 4B isoform X1 [K13293; EC 3.1.4.53]
- PDE4C (118725901): cAMP-specific 3',5'-cyclic phosphodiesterase 4C isoform X1 [K13293; EC 3.1.4.53]
- PDE4A (118731198): cAMP-specific 3',5'-cyclic phosphodiesterase 4A isoform X1 [K13293; EC 3.1.4.53]
- PDE3B (118712445): cGMP-inhibited 3',5'-cyclic phosphodiesterase B isoform X1 [K13296; EC 3.1.4.17]
- PDE11A (118709661): dual 3',5'-cyclic-AMP and -GMP phosphodiesterase 11A [K13298; EC 3.1.4.17, 3.1.4.35]
- PDE1A (118709682): calcium/calmodulin-dependent 3',5'-cyclic nucleotide phosphodiesterase 1A isoform X1 [K13755; EC 3.1.4.17]
- PDE1C (118727824): calcium/calmodulin-dependent 3',5'-cyclic nucleotide phosphodiesterase 1C isoform X1 [K13755; EC 3.1.4.17]
- PDE1B (118729383): calcium/calmodulin-dependent 3',5'-cyclic nucleotide phosphodiesterase 1B isoform X1 [K13755; EC 3.1.4.17]
- SLC32A1 (118707463): solute carrier family 32 (vesicular inhibitory amino acid transporter) [K15015]
- PDE2A (118712766): cGMP-dependent 3',5'-cyclic phosphodiesterase isoform X1 [K18283; EC 3.1.4.17]
- PDE7B (118706063): cAMP-specific 3',5'-cyclic phosphodiesterase 7B isoform X1 [K18436; EC 3.1.4.53]
- PDE7A (118718325): high affinity cAMP-specific 3',5'-cyclic phosphodiesterase 7A isoform X1 [K18436; EC 3.1.4.53]
- PDE8B (118703000): high affinity cAMP-specific and IBMX-insensitive 3',5'-cyclic phosphodiesterase 8B isoform X1 [K18437; EC 3.1.4.53]
- PDE8A (118706324): high affinity cAMP-specific and IBMX-insensitive 3',5'-cyclic phosphodiesterase 8A [K18437; EC 3.1.4.53]
- 118708852: high affinity cAMP-specific and IBMX-insensitive 3',5'-cyclic phosphodiesterase 8A-like [K18437; EC 3.1.4.53]
- PDE10A (118708855): cAMP and cAMP-inhibited cGMP 3',5'-cyclic phosphodiesterase 10A isoform X1 [K18438; EC 3.1.4.17, 3.1.4.35]
- PDE3A (118728727): cGMP-inhibited 3',5'-cyclic phosphodiesterase A [K19021; EC 3.1.4.17]
- PRKCB (118731558): protein kinase C beta type isoform X1 [K19662; EC 2.7.11.13]
- PRKCG (118719731): protein kinase C gamma type [K19663; EC 2.7.11.13]
